Organism: Homo sapiens

Components:
- PRKCQ (Protein kinase C theta type, UniProt Q04759)
- TNS3 (Tensin-3, UniProt Q68CZ2)
- CECR2 (Chromatin remodeling regulator CECR2, UniProt Q9BXF3)
- DEF6 (Differentially expressed in FDCP 6 homolog, UniProt Q9H4E7)
- TNRC6C (Trinucleotide repeat-containing gene 6C protein, UniProt Q9HCJ0)

hu.MAP: huMAP3_14937.1
Evidence: machine learning method evidence used in automatic assertion (ECO:0008004)

Complex: Predicted complex CECR2-DEF6-PRKCQ-TNRC6C and others
Complex Portal accession: CPX-12801